# Homologous recombination - Corynebacterium maris
KEGG pathway cmd03440
Organism: Corynebacterium maris (Prokaryotes > Bacteria > Actinomycetota > Corynebacterium)
Genes are placed on KEGG's reference pathway by orthology. The organism may not use every step.
Class: Genetic Information Processing > Replication and repair

[Genes]
B841_10425: ssDNA-binding protein [K03111]
B841_12330: single-stranded DNA-binding protein [K03111]
recF (B841_00015): recombination protein F [K03629]
recO (B841_09720): DNA repair protein RecO [K03584]
recR (B841_01385): recombination protein RecR [K06187]
recA (B841_07845): recombinase A [K03553]
B841_06260: DNA polymerase I [K02335; EC 2.7.7.7]
ruvA (B841_07415): Holliday junction DNA helicase RuvA [K03550]
ruvB (B841_07410): Holliday junction DNA helicase RuvB [K03551; EC 5.6.2.4]
ruvC (B841_07420): Holliday junction resolvase [K01159; EC 3.1.21.10]
B841_06180: ATP-dependent DNA helicase recG [K03655; EC 5.6.2.4]
dnaE (B841_08680): DNA polymerase III subunit alpha [K02337; EC 2.7.7.7]
B841_00010: DNA polymerase III subunit beta [K02338; EC 2.7.7.7]
B841_01375: DNA polymerase III subunit gamma and tau [K02343; EC 2.7.7.7]
B841_09970: hypothetical protein [K02340; EC 2.7.7.7]
B841_01655: DNA polymerase III subunit delta' [K02341; EC 2.7.7.7]
B841_01410: DNA polymerase III subunit epsilon [K02342; EC 2.7.7.7]
B841_05870: DNA polymerase III subunit epsilon [K02342; EC 2.7.7.7]
B841_06080: hypothetical protein [K02342; EC 2.7.7.7]
B841_08560: hypothetical protein [K02342; EC 2.7.7.7]
B841_07165: primosome assembly protein PriA [K04066; EC 5.6.2.4]
